Pathway: Naphthalene degradation - Neisseria macacae
KEGG pathway nmb00626
Organism: Neisseria macacae (Prokaryotes > Bacteria > Betaproteobacteria > Neisseria)
Derived from the reference map by orthology, which does not show that the pathway is active here.
Only part of this genome's gene assignments is listed here.
Class: Metabolism > Xenobiotics biodegradation and metabolism

Reactions:
- 1-Hydroxymethylnaphthalene => 1-Naphthaldehyde. 1-Hydroxymethylnaphthalene + NAD+ <=> 1-Naphthaldehyde + NADH + H+ (R06917, EC 1.1.1.1). Catalysed by acetaldehyde dehydrogenase / alcohol dehydrogenase: adhE (MON40_00735); alcohol dehydrogenase, propanol-preferring: adhP (MON40_02795).
- (2-Naphthyl)methanol => 2-Naphthaldehyde. (2-Naphthyl)methanol + NAD+ <=> 2-Naphthaldehyde + NADH + H+ (R06927, EC 1.1.1.1). Catalysed by acetaldehyde dehydrogenase / alcohol dehydrogenase: adhE; alcohol dehydrogenase, propanol-preferring: adhP.
